BLNK
Organism: Homo sapiens
Modification: phosphorylation
Evidence: text mining, prediction, high-throughput screens or automatic expansion of pathway diagrams; not curated as such by hand; the effect may be indirect
Protein name: B-cell linker protein

Proteins and sites reported downstream:
- BTK: Tyr551 [REACH; PMID 11226282]
- STAT3: Ser727 [Sparser; PMID 33918307]